Chorismate biosynthesis in Flavobacterium flevense

Class: Metabolic intermediate biosynthesis. Proteins placed by automatic annotation (unreviewed entries).

Sub-pathway: chorismate from D-erythrose 4-phosphate and phosphoenolpyruvate
Step 3 of 7: 3-dehydroquinate dehydratase (EC 4.2.1.10). Genes: aroQ (FFL01_13860, A0A4Y4AY76)
  3-dehydroquinate = 3-dehydroshikimate + H2O [RHEA:21096]
Step 5 of 7: shikimate kinase (EC 2.7.1.71). Genes: aroK (FFL01_28110, A0A4Y4B1J3)
  shikimate + ATP = 3-phosphoshikimate + ADP + H(+) [RHEA:13121]
Step 6 of 7: 3-phosphoshikimate 1-carboxyvinyltransferase (EC 2.5.1.19). Genes: aroA (FFL01_31230, A0A4Y4B3S7)
  3-phosphoshikimate + phosphoenolpyruvate = 5-O-(1-carboxyvinyl)-3-phosphoshikimate + phosphate [RHEA:21256]
Step 7 of 7: chorismate synthase (EC 4.2.3.5). Genes: aroC (FFL01_10660, A0A4Y4AX60)
  5-O-(1-carboxyvinyl)-3-phosphoshikimate = chorismate + phosphate [RHEA:21020]
